KDO(2)-lipid A biosynthesis in Paraburkholderia eburnea

Class: Glycolipid biosynthesis. Proteins placed by automatic annotation (unreviewed entries).

Other members. Genes: acpP (B0G62_11210, A0A2S4M2U4)
